L-histidine biosynthesis in Flexistipes sinusarabici DSM 4947

Class: Amino-acid biosynthesis. Proteins placed by automatic annotation (unreviewed entries).

Sub-pathway: L-histidine from 5-phospho-alpha-D-ribose 1-diphosphate
Step 1 of 9: ATP phosphoribosyltransferase (EC 2.4.2.17). Genes: hisG (Flexsi_1952, F8E4M3)
  1-(5-phospho-beta-D-ribosyl)-ATP + diphosphate = 5-phospho-alpha-D-ribose 1-diphosphate + ATP [RHEA:18473]
Step 2 of 9: phosphoribosyl-ATP diphosphatase (EC 3.6.1.31). Genes: hisE (Flexsi_2217, F8E5Z7)
  1-(5-phospho-beta-D-ribosyl)-ATP + H2O = 1-(5-phospho-beta-D-ribosyl)-5'-AMP + diphosphate + H(+) [RHEA:22828]
Step 3 of 9: phosphoribosyl-AMP cyclohydrolase (EC 3.5.4.19); phosphoribosyl-ATP diphosphatase (EC 3.6.1.31). Genes: hisI (Flexsi_0509, F8E9E4)
  1-(5-phospho-beta-D-ribosyl)-5'-AMP + H2O = 1-(5-phospho-beta-D-ribosyl)-5-[(5-phospho-beta-D-ribosylamino)methylideneamino]imidazole-4-carboxamide [RHEA:20049]
  1-(5-phospho-beta-D-ribosyl)-ATP + H2O = 1-(5-phospho-beta-D-ribosyl)-5'-AMP + diphosphate + H(+) [RHEA:22828]
Step 4 of 9: 1-(5-phosphoribosyl)-5-[(5-phosphoribosylamino)methylideneamino]imidazole-4-carboxamide isomerase (EC 5.3.1.16). Genes: hisA (Flexsi_2138, F8E5J7)
  1-(5-phospho-beta-D-ribosyl)-5-[(5-phospho-beta-D-ribosylamino)methylideneamino]imidazole-4-carboxamide = 5-[(5-phospho-1-deoxy-D-ribulos-1-ylimino)methylamino]-1-(5-phospho-beta-D-ribosyl)imidazole-4-carboxamide [RHEA:15469]
Step 5 of 9: imidazole glycerol-phosphate synthase (EC 4.3.2.10). Genes: hisF (Flexsi_2218, F8E5Z8)
  5-[(5-phospho-1-deoxy-D-ribulos-1-ylimino)methylamino]-1-(5-phospho-beta-D-ribosyl)imidazole-4-carboxamide + L-glutamine = D-erythro-1-(imidazol-4-yl)glycerol 3-phosphate + 5-amino-1-(5-phospho-beta-D-ribosyl)imidazole-4-carboxamide + L-glutamate + H(+) [RHEA:24793]
Step 5 of 9: imidazole glycerol-phosphate synthase (EC 4.3.2.10); glutaminase (EC 3.5.1.2). Genes: hisH (Flexsi_2137, F8E5J6)
  5-[(5-phospho-1-deoxy-D-ribulos-1-ylimino)methylamino]-1-(5-phospho-beta-D-ribosyl)imidazole-4-carboxamide + L-glutamine = D-erythro-1-(imidazol-4-yl)glycerol 3-phosphate + 5-amino-1-(5-phospho-beta-D-ribosyl)imidazole-4-carboxamide + L-glutamate + H(+) [RHEA:24793]
  L-glutamine + H2O = L-glutamate + NH4(+) [RHEA:15889]
Step 6 of 9: imidazoleglycerol-phosphate dehydratase (EC 4.2.1.19). Genes: hisB (Flexsi_2136, F8E5J5)
  D-erythro-1-(imidazol-4-yl)glycerol 3-phosphate = 3-(imidazol-4-yl)-2-oxopropyl phosphate + H2O [RHEA:11040]
Step 7 of 9: histidinol-phosphate transaminase (EC 2.6.1.9). Genes: hisC (Flexsi_1843, F8E3X9)
  L-histidinol phosphate + 2-oxoglutarate = 3-(imidazol-4-yl)-2-oxopropyl phosphate + L-glutamate [RHEA:23744]
Step 9 of 9: histidinol dehydrogenase (EC 1.1.1.23). Genes: hisD (Flexsi_0447, F8E910)
  L-histidinol + 2 NAD(+) + H2O = L-histidine + 2 NADH + 3 H(+) [RHEA:20641]

Not placed at a step:
Other members. Genes: hisZ (Flexsi_0624, F8E3M8)
